Tyrosine metabolism in Firmicutes bacterium CAG:176 (metagenomic species pangenome msp_0306)
Subsystem of Gut microbiome atlas model msp_0306, a genome-scale metabolic model of Firmicutes bacterium CAG:176 (metagenomic species pangenome msp_0306). It holds 3 reactions.
The model file names no subsystems; reactions are grouped by the subsystem or pathway that their identifiers have in BiGG, VMH, KEGG or MetaCyc, so a group may be only a fragment of its pathway.

- H2O + 3-Fumarylpyruvate -> Pyruvate + H+ + Fumarate in the cytosol. 3-Fumarylpyruvate acylhydrolase (EC 3.7.1.5), no gene assigned.
- 2,4-Dihydroxyhept-2-enedioate -> Pyruvate + 4-Oxobutanoate in the cytosol. rxn01203 (EC 4.1.2.-), no gene assigned.
- ATP + CoA + H+ + 4-Hydroxyphenylacetate -> PPi + AMP + 4-Hydroxyphenylacetyl-CoA in the cytosol. 4-Hydroxyphenylacetate:CoA ligase (AMP-forming) (EC 6.2.1.30, 6.2.1.-), no gene assigned.